One subsystem of Hypericibacter-adhaerens (paromita98/RECONSTRUCTION-OF-GENOME-SCALE-METABOLIC-MODEL), a genome-scale metabolic model of Hypericibacter adhaerens: 8 reactions.

reaction | equation | compartment | EC | gene rule | PMID
D-Alanine:2-oxoglutarate aminotransferase | 2-Oxoglutarate + D-Alanine <=> Pyruvate + D-Glutamate | cytosol | 2.6.1.21, 2.6.1.10 | - | -
D-Phenylalanine:2-oxoglutarate aminotransferase | 2-Oxoglutarate + D-Phenylalanine <=> D-Glutamate + Phenylpyruvate | cytosol | 2.6.1.21, 2.6.1.10 | - | -
D-Aspartate:2-oxoglutarate aminotransferase | D-Aspartate + 4-Hydroxy-2-oxoglutarate <=> Oxaloacetate + 4-Hydroxy-L-glutamate | cytosol | 2.6.1.21, 2.6.1.10 | - | -
D-Ornithine:2-oxoglutarate aminotransferase | D-Ornithine + 2-Oxo acid <=> H+ + 2-Oxo-5-aminovalerate + D-Amino acid | cytosol | 2.6.1.21, 2.6.1.10 | - | -
D-Arginine:2-oxoglutarate aminotransferase | D-Arginine + 2-Oxo acid <=> H+ + 2-Oxo-5-guanidinopentanoate + D-Amino acid | cytosol | 2.6.1.21, 2.6.1.10 | - | -
D-Lysine:2-oxocarboxylate aminotransferase | D-Lysine + 2-Oxo acid <=> H+ + D-Amino acid + 2-Oxo-6-aminocaproate | cytosol | 2.6.1.21, 2.6.1.10 | - | -
D-Lysine:2-oxoglutarate aminotransferase | 2-Oxoglutarate + D-Lysine <=> L-Glutamate + 2-Oxo-6-aminocaproate | cytosol | 2.6.1.21, 2.6.1.10 | - | -
D-Alanine:2-oxoglutarate aminotransferase | D-Alanine + Crosslinked peptideglycan <=> Murein | cytosol | 2.6.1.21, 2.6.1.10 | - | -

Subsystem: PWY-8448